Fatty acid biosynthesis - Neisseria perflava
KEGG pathway npf00061
Organism: Neisseria perflava (Prokaryotes > Bacteria > Betaproteobacteria > Neisseria)
The steps and any description are KEGG's general ones. This genome's genes are matched to them by orthology.
Class: Metabolism > Lipid metabolism

[Fatty acid biosynthesis, elongation (module M00083, complete in this genome)]
(1) Acetyl-[acyl-carrier protein] + Malonyl-[acyl-carrier protein] => Acetoacetyl-[acp]. Acetyl-[acyl-carrier protein] + Malonyl-[acyl-carrier protein] <=> Acetoacetyl-[acp] + CO2 + Acyl-carrier protein (R04355, EC 2.3.1.179, 2.3.1.41). Catalysed by 3-oxoacyl-[acyl-carrier-protein] synthase I: LPB400_02900, LPB400_08845; 3-oxoacyl-[acyl-carrier-protein] synthase II: fabF (LPB400_02560), LPB400_06315.
(2) Acetoacetyl-[acp] <=> (3R)-3-Hydroxybutanoyl-[acyl-carrier protein]. (3R)-3-Hydroxybutanoyl-[acyl-carrier protein] + NADP+ <=> Acetoacetyl-[acp] + NADPH + H+ (R04533, EC 1.1.1.100). Catalysed by 3-oxoacyl-[acyl-carrier protein] reductase: fabG (LPB400_06310), fabG (LPB400_10540).
(3) (3R)-3-Hydroxybutanoyl-[acyl-carrier protein] <=> But-2-enoyl-[acyl-carrier protein]. (3R)-3-Hydroxybutanoyl-[acyl-carrier protein] <=> But-2-enoyl-[acyl-carrier protein] + H2O (R04428, EC 4.2.1.59). Catalysed by 3-hydroxyacyl-[acyl-carrier-protein] dehydratase: fabZ (LPB400_02195).
(4) But-2-enoyl-[acyl-carrier protein] <=> Butyryl-[acp]. Butyryl-[acp] + NAD+ <=> But-2-enoyl-[acyl-carrier protein] + NADH + H+ (R04429, EC 1.3.1.9). Catalysed by enoyl-[acyl-carrier protein] reductase I: fabI (LPB400_02515). Alternatively: Butyryl-[acp] + NADP+ <=> But-2-enoyl-[acyl-carrier protein] + NADPH + H+ (R04430, EC 1.3.1.10). Catalysed by enoyl-[acyl-carrier protein] reductase I: fabI.
(5) Butyryl-[acp] + Malonyl-[acyl-carrier protein] => 3-Oxohexanoyl-[acp]. Butyryl-[acp] + Malonyl-[acyl-carrier protein] <=> 3-Oxohexanoyl-[acp] + CO2 + Acyl-carrier protein (R04952, EC 2.3.1.179, 2.3.1.41). Catalysed by 3-oxoacyl-[acyl-carrier-protein] synthase I: LPB400_02900, LPB400_08845; 3-oxoacyl-[acyl-carrier-protein] synthase II: fabF, LPB400_06315.
(6) 3-Oxohexanoyl-[acp] <=> (3R)-3-Hydroxyhexanoyl-[acyl-carrier protein]. (3R)-3-Hydroxyhexanoyl-[acyl-carrier protein] + NADP+ <=> 3-Oxohexanoyl-[acp] + NADPH + H+ (R04953, EC 1.1.1.100). Catalysed by 3-oxoacyl-[acyl-carrier protein] reductase: fabG.
(7) (3R)-3-Hydroxyhexanoyl-[acyl-carrier protein] <=> trans-Hex-2-enoyl-[acp]. (3R)-3-Hydroxyhexanoyl-[acyl-carrier protein] <=> trans-Hex-2-enoyl-[acp] + H2O (R04954, EC 4.2.1.59). Catalysed by 3-hydroxyacyl-[acyl-carrier-protein] dehydratase: fabZ.
(8) trans-Hex-2-enoyl-[acp] <=> Hexanoyl-[acp]. Hexanoyl-[acp] + NAD+ <=> trans-Hex-2-enoyl-[acp] + NADH + H+ (R04955, EC 1.3.1.9). Catalysed by enoyl-[acyl-carrier protein] reductase I: fabI. Alternatively: Hexanoyl-[acp] + NADP+ <=> trans-Hex-2-enoyl-[acp] + NADPH + H+ (R04956, EC 1.3.1.10). Catalysed by enoyl-[acyl-carrier protein] reductase I: fabI.
(9) Hexanoyl-[acp] + Malonyl-[acyl-carrier protein] => 3-Oxooctanoyl-[acp]. Hexanoyl-[acp] + Malonyl-[acyl-carrier protein] <=> 3-Oxooctanoyl-[acp] + CO2 + Acyl-carrier protein (R04957, EC 2.3.1.179, 2.3.1.41). Catalysed by 3-oxoacyl-[acyl-carrier-protein] synthase I: LPB400_02900, LPB400_08845; 3-oxoacyl-[acyl-carrier-protein] synthase II: fabF, LPB400_06315.
(10) 3-Oxooctanoyl-[acp] <=> (3R)-3-Hydroxyoctanoyl-[acyl-carrier protein]. (3R)-3-Hydroxyoctanoyl-[acyl-carrier protein] + NADP+ <=> 3-Oxooctanoyl-[acp] + NADPH + H+ (R04536, EC 1.1.1.100). Catalysed by 3-oxoacyl-[acyl-carrier protein] reductase: fabG.
(11) (3R)-3-Hydroxyoctanoyl-[acyl-carrier protein] <=> trans-Oct-2-enoyl-[acp]. (3R)-3-Hydroxyoctanoyl-[acyl-carrier protein] <=> trans-Oct-2-enoyl-[acp] + H2O (R04537, EC 4.2.1.59). Catalysed by 3-hydroxyacyl-[acyl-carrier-protein] dehydratase: fabZ.
(12) trans-Oct-2-enoyl-[acp] <=> Octanoyl-[acp]. Octanoyl-[acp] + NAD+ <=> trans-Oct-2-enoyl-[acp] + NADH + H+ (R04958, EC 1.3.1.9). Catalysed by enoyl-[acyl-carrier protein] reductase I: fabI. Alternatively: Octanoyl-[acp] + NADP+ <=> trans-Oct-2-enoyl-[acp] + NADPH + H+ (R04959, EC 1.3.1.10). Catalysed by enoyl-[acyl-carrier protein] reductase I: fabI.
(13) Octanoyl-[acp] + Malonyl-[acyl-carrier protein] => 3-Oxodecanoyl-[acp]. Octanoyl-[acp] + Malonyl-[acyl-carrier protein] <=> 3-Oxodecanoyl-[acp] + CO2 + Acyl-carrier protein (R04960, EC 2.3.1.179, 2.3.1.41). Catalysed by 3-oxoacyl-[acyl-carrier-protein] synthase I: LPB400_02900, LPB400_08845; 3-oxoacyl-[acyl-carrier-protein] synthase II: fabF, LPB400_06315.
(14) 3-Oxodecanoyl-[acp] <=> (3R)-3-Hydroxydecanoyl-[acyl-carrier protein]. (3R)-3-Hydroxydecanoyl-[acyl-carrier protein] + NADP+ <=> 3-Oxodecanoyl-[acp] + NADPH (R04534, EC 1.1.1.100). Catalysed by 3-oxoacyl-[acyl-carrier protein] reductase: fabG.
(15) (3R)-3-Hydroxydecanoyl-[acyl-carrier protein] <=> trans-Dec-2-enoyl-[acp]. (3R)-3-Hydroxydecanoyl-[acyl-carrier protein] <=> trans-Dec-2-enoyl-[acp] + H2O (R04535, EC 4.2.1.59). Catalysed by 3-hydroxyacyl-[acyl-carrier-protein] dehydratase: fabZ.
(16) trans-Dec-2-enoyl-[acp] <=> Decanoyl-[acp]. Decanoyl-[acp] + NAD+ <=> trans-Dec-2-enoyl-[acp] + NADH + H+ (R04961, EC 1.3.1.9). Catalysed by enoyl-[acyl-carrier protein] reductase I: fabI. Alternatively: Decanoyl-[acp] + NADP+ <=> trans-Dec-2-enoyl-[acp] + NADPH + H+ (R04962, EC 1.3.1.10). Catalysed by enoyl-[acyl-carrier protein] reductase I: fabI.
(17) Decanoyl-[acp] + Malonyl-[acyl-carrier protein] => 3-Oxododecanoyl-[acp]. Decanoyl-[acp] + Malonyl-[acyl-carrier protein] <=> 3-Oxododecanoyl-[acp] + CO2 + Acyl-carrier protein (R04963, EC 2.3.1.179, 2.3.1.41). Catalysed by 3-oxoacyl-[acyl-carrier-protein] synthase I: LPB400_02900, LPB400_08845; 3-oxoacyl-[acyl-carrier-protein] synthase II: fabF, LPB400_06315.
(18) 3-Oxododecanoyl-[acp] <=> (3R)-3-Hydroxydodecanoyl-[acyl-carrier protein]. (3R)-3-Hydroxydodecanoyl-[acyl-carrier protein] + NADP+ <=> 3-Oxododecanoyl-[acp] + NADPH + H+ (R04964, EC 1.1.1.100). Catalysed by 3-oxoacyl-[acyl-carrier protein] reductase: fabG.
(19) (3R)-3-Hydroxydodecanoyl-[acyl-carrier protein] <=> trans-Dodec-2-enoyl-[acp]. (3R)-3-Hydroxydodecanoyl-[acyl-carrier protein] <=> trans-Dodec-2-enoyl-[acp] + H2O (R04965, EC 4.2.1.59). Catalysed by 3-hydroxyacyl-[acyl-carrier-protein] dehydratase: fabZ.
(20) trans-Dodec-2-enoyl-[acp] <=> Dodecanoyl-[acyl-carrier protein]. Dodecanoyl-[acyl-carrier protein] + NAD+ <=> trans-Dodec-2-enoyl-[acp] + NADH + H+ (R04724, EC 1.3.1.9). Catalysed by enoyl-[acyl-carrier protein] reductase I: fabI. Alternatively: Dodecanoyl-[acyl-carrier protein] + NADP+ <=> trans-Dodec-2-enoyl-[acp] + NADPH + H+ (R04725, EC 1.3.1.10). Catalysed by enoyl-[acyl-carrier protein] reductase I: fabI.
(21) Dodecanoyl-[acyl-carrier protein] + Malonyl-[acyl-carrier protein] => 3-Oxotetradecanoyl-[acp]. Dodecanoyl-[acyl-carrier protein] + Malonyl-[acyl-carrier protein] <=> 3-Oxotetradecanoyl-[acp] + CO2 + Acyl-carrier protein (R04726, EC 2.3.1.179, 2.3.1.41). Catalysed by 3-oxoacyl-[acyl-carrier-protein] synthase I: LPB400_02900, LPB400_08845; 3-oxoacyl-[acyl-carrier-protein] synthase II: fabF, LPB400_06315.
(22) 3-Oxotetradecanoyl-[acp] <=> (3R)-3-Hydroxytetradecanoyl-[acyl-carrier protein]. (3R)-3-Hydroxytetradecanoyl-[acyl-carrier protein] + NADP+ <=> 3-Oxotetradecanoyl-[acp] + NADPH + H+ (R04566, EC 1.1.1.100). Catalysed by 3-oxoacyl-[acyl-carrier protein] reductase: fabG.
(23) (3R)-3-Hydroxytetradecanoyl-[acyl-carrier protein] <=> trans-Tetradec-2-enoyl-[acp]. (3R)-3-Hydroxytetradecanoyl-[acyl-carrier protein] <=> trans-Tetradec-2-enoyl-[acp] + H2O (R04568, EC 4.2.1.59). Catalysed by 3-hydroxyacyl-[acyl-carrier-protein] dehydratase: fabZ.
(24) trans-Tetradec-2-enoyl-[acp] <=> Tetradecanoyl-[acp]. Tetradecanoyl-[acp] + NAD+ <=> trans-Tetradec-2-enoyl-[acp] + NADH + H+ (R04966, EC 1.3.1.9). Catalysed by enoyl-[acyl-carrier protein] reductase I: fabI. Alternatively: Tetradecanoyl-[acp] + NADP+ <=> trans-Tetradec-2-enoyl-[acp] + NADPH + H+ (R04967, EC 1.3.1.10). Catalysed by enoyl-[acyl-carrier protein] reductase I: fabI.
(25) Tetradecanoyl-[acp] + Malonyl-[acyl-carrier protein] => 3-Oxohexadecanoyl-[acp]. Tetradecanoyl-[acp] + Malonyl-[acyl-carrier protein] <=> 3-Oxohexadecanoyl-[acp] + CO2 + Acyl-carrier protein (R04968, EC 2.3.1.179, 2.3.1.41). Catalysed by 3-oxoacyl-[acyl-carrier-protein] synthase I: LPB400_02900, LPB400_08845; 3-oxoacyl-[acyl-carrier-protein] synthase II: fabF, LPB400_06315.
(26) 3-Oxohexadecanoyl-[acp] <=> (3R)-3-Hydroxypalmitoyl-[acyl-carrier protein]. (3R)-3-Hydroxypalmitoyl-[acyl-carrier protein] + NADP+ <=> 3-Oxohexadecanoyl-[acp] + NADPH + H+ (R04543, EC 1.1.1.100). Catalysed by 3-oxoacyl-[acyl-carrier protein] reductase: fabG.
(27) (3R)-3-Hydroxypalmitoyl-[acyl-carrier protein] <=> trans-Hexadec-2-enoyl-[acp]. (3R)-3-Hydroxypalmitoyl-[acyl-carrier protein] <=> trans-Hexadec-2-enoyl-[acp] + H2O (R04544, EC 4.2.1.59). Catalysed by 3-hydroxyacyl-[acyl-carrier-protein] dehydratase: fabZ.
(28) trans-Hexadec-2-enoyl-[acp] <=> Hexadecanoyl-[acp]. Hexadecanoyl-[acp] + NAD+ <=> trans-Hexadec-2-enoyl-[acp] + NADH + H+ (R04969, EC 1.3.1.9). Catalysed by enoyl-[acyl-carrier protein] reductase I: fabI. Alternatively: Hexadecanoyl-[acp] + NADP+ <=> trans-Hexadec-2-enoyl-[acp] + NADPH + H+ (R04970, EC 1.3.1.10). Catalysed by enoyl-[acyl-carrier protein] reductase I: fabI.

[Fatty acid biosynthesis, initiation (module M00082, complete in this genome)]
(1) Acetyl-CoA <=> Malonyl-CoA. ATP + Acetyl-CoA + HCO3- <=> ADP + Orthophosphate + Malonyl-CoA (R00742, EC 6.4.1.2). Catalysed by acetyl-CoA carboxylase, biotin carboxylase subunit: accC (LPB400_00130); acetyl-CoA carboxylase carboxyl transferase subunit alpha: LPB400_07625; acetyl-CoA carboxylase carboxyl transferase subunit beta: accD (LPB400_04990); acetyl-CoA carboxylase biotin carboxyl carrier protein: accB (LPB400_00120).
(2) Malonyl-CoA => Malonyl-[acyl-carrier protein]. Malonyl-CoA + Acyl-carrier protein <=> CoA + Malonyl-[acyl-carrier protein] (R01626, EC 2.3.1.39). Catalysed by [acyl-carrier-protein] S-malonyltransferase: fabD (LPB400_10520).
(3) From the substrate of step 1: Acetyl-CoA => Acetyl-[acyl-carrier protein]. Reaction R01624. No gene is listed for this step.
(4) Acetyl-[acyl-carrier protein] + Malonyl-[acyl-carrier protein] => Acetoacetyl-[acp]. Reaction R04355 (LPB400_02900, LPB400_08845, fabF, LPB400_06315), as in step 1 of module M00083.
  Alternative to steps 3-4: Acetyl-CoA + Malonyl-[acyl-carrier protein] => Acetoacetyl-[acp]. Acetyl-CoA + Malonyl-[acyl-carrier protein] <=> Acetoacetyl-[acp] + CoA + CO2 (R10707, EC 2.3.1.180). Catalysed by 3-oxoacyl-[acyl-carrier-protein] synthase III: LPB400_02795, LPB400_10510.

[Further reactions]
  Hexadecanoic acid => Palmitoyl-CoA. ATP + Hexadecanoic acid + CoA <=> AMP + Palmitoyl-CoA + Diphosphate (R01280, EC 6.2.1.3). Catalysed by long-chain-fatty-acid---CoA ligase: LPB400_04860, LPB400_05225.
  Acyl-[acyl-carrier protein] + Malonyl-[acyl-carrier protein] => 3-Oxoacyl-[acyl-carrier protein]. Acyl-[acyl-carrier protein] + Malonyl-[acyl-carrier protein] <=> 3-Oxoacyl-[acyl-carrier protein] + CO2 + Acyl-carrier protein (R02768, EC 2.3.1.179, 2.3.1.41). Catalysed by 3-oxoacyl-[acyl-carrier-protein] synthase I: LPB400_02900, LPB400_08845; 3-oxoacyl-[acyl-carrier-protein] synthase II: fabF, LPB400_06315.
  3-Oxoacyl-[acyl-carrier protein] <=> (3R)-3-Hydroxyacyl-[acyl-carrier protein]. (3R)-3-Hydroxyacyl-[acyl-carrier protein] + NADP+ <=> 3-Oxoacyl-[acyl-carrier protein] + NADPH + H+ (R02767, EC 1.1.1.100). Catalysed by 3-oxoacyl-[acyl-carrier protein] reductase: fabG.
  (3R)-3-Hydroxyacyl-[acyl-carrier protein] <=> trans-2,3-Dehydroacyl-[acyl-carrier protein]. (3R)-3-Hydroxyacyl-[acyl-carrier protein] <=> trans-2,3-Dehydroacyl-[acyl-carrier protein] + H2O (R10208, EC 4.2.1.59). Catalysed by 3-hydroxyacyl-[acyl-carrier-protein] dehydratase: fabZ.
  trans-2,3-Dehydroacyl-[acyl-carrier protein] <=> Acyl-[acyl-carrier protein]. Acyl-[acyl-carrier protein] + NAD+ <=> trans-2,3-Dehydroacyl-[acyl-carrier protein] + NADH + H+ (R01403, EC 1.3.1.9). Catalysed by enoyl-[acyl-carrier protein] reductase I: fabI.
  trans-2,3-Dehydroacyl-[acyl-carrier protein] <=> Acyl-[acyl-carrier protein]. Acyl-[acyl-carrier protein] + NADP+ <=> trans-2,3-Dehydroacyl-[acyl-carrier protein] + NADPH + H+ (R01404, EC 1.3.1.10). Catalysed by enoyl-[acyl-carrier protein] reductase I: fabI.
  Hexadecanoyl-[acp] + Malonyl-[acyl-carrier protein] => 3-Oxostearoyl-[acp]. Hexadecanoyl-[acp] + Malonyl-[acyl-carrier protein] <=> 3-Oxostearoyl-[acp] + Acyl-carrier protein + CO2 (R07762, EC 2.3.1.179, 2.3.1.41). Catalysed by 3-oxoacyl-[acyl-carrier-protein] synthase I: LPB400_02900, LPB400_08845; 3-oxoacyl-[acyl-carrier-protein] synthase II: fabF, LPB400_06315.
  3-Oxostearoyl-[acp] <=> (3R)-3-Hydroxyoctadecanoyl-[acyl-carrier protein]. 3-Oxostearoyl-[acp] + NADPH + H+ <=> (3R)-3-Hydroxyoctadecanoyl-[acyl-carrier protein] + NADP+ (R07763, EC 1.1.1.100). Catalysed by 3-oxoacyl-[acyl-carrier protein] reductase: fabG.
  (3R)-3-Hydroxyoctadecanoyl-[acyl-carrier protein] <=> (2E)-Octadecenoyl-[acp]. (3R)-3-Hydroxyoctadecanoyl-[acyl-carrier protein] <=> (2E)-Octadecenoyl-[acp] + H2O (R07764, EC 2.3.1.-, 4.2.1.-). Catalysed by 3-hydroxyacyl-[acyl-carrier-protein] dehydratase: fabZ.
  (2E)-Octadecenoyl-[acp] <=> Octadecanoyl-[acyl-carrier protein]. (2E)-Octadecenoyl-[acp] + NADH + H+ <=> Octadecanoyl-[acyl-carrier protein] + NAD+ (R07765, EC 1.3.1.9). Catalysed by enoyl-[acyl-carrier protein] reductase I: fabI.
  Long-chain fatty acid => Long-chain acyl-CoA. ATP + Long-chain fatty acid + CoA <=> AMP + Diphosphate + Long-chain acyl-CoA (R00390, EC 6.2.1.3). Catalysed by long-chain-fatty-acid---CoA ligase: LPB400_04860, LPB400_05225.

[Other genes on the map]
  acpP (LPB400_02555): acyl carrier protein [K02078]
  LPB400_02895: acyl carrier protein [K02078]
  LPB400_06285: acyl carrier protein [K02078]
  LPB400_06290: acyl carrier protein [K02078]

[Modules complete in this genome]
  beta-Oxidation, acyl-CoA synthesis (M00086)
  Fatty acid biosynthesis, initiation (M00082)
  Fatty acid biosynthesis, elongation (M00083)
